Organism: Methylobacterium pseudosasicola. Proteins placed by automatic annotation (unreviewed entries).

Sub-pathway: sirohydrochlorin from precorrin-2
Step 1 of 1: precorrin-2 dehydrogenase (EC 1.3.1.76). Genes: SAMN05192568_1006143 (A0A1I4IIP9)
  precorrin-2 + NAD(+) = sirohydrochlorin + NADH + 2 H(+) [RHEA:15613]

Pathway: siroheme biosynthesis (porphyrin-containing compound metabolism) in Methylobacterium pseudosasicola.
